Organism: Brassica oleracea
Source: MapMan bin assignment (PLAZA 5.0)

Genes assigned to this bin (1):
- BolC8t47338H

MapMan bin: Lipid metabolism > glycerolipid biosynthesis > triacylglycerol > acyl-CoA:diacylglycerol acyltransferase activities > cytosolic acyl-CoA:diacylglycerol acyltransferase (DGAT3)
Identifier: 5.2.3.1.3
Parent bin: Lipid metabolism > glycerolipid biosynthesis > triacylglycerol > acyl-CoA:diacylglycerol acyltransferase activities
